A KEGG organism pathway
Organism: Burkholderia gladioli ATCC 10248 (Prokaryotes > Bacteria > Betaproteobacteria > Burkholderia)
Derived from the reference map by orthology, which does not show that the pathway is active here.

Reactions:
* N-Acylsphingosine => Glucosylceramide. UDP-glucose + N-Acylsphingosine <=> UDP + Glucosylceramide (R01497, EC 2.4.1.80). Catalysed by ceramide glucosyltransferase: BM43_2475, BM43_5467.
* Digalactosylceramide => Galactosylceramide. Digalactosylceramide + H2O <=> Galactosylceramide + D-Galactose (R04019, EC 3.2.1.22). Catalysed by alpha-galactosidase: BM43_6103, BM43_3411.
* Lactosylceramide => Glucosylceramide. Lactosylceramide + H2O <=> Glucosylceramide + D-Galactose (R03355, EC 3.2.1.23). Catalysed by beta-galactosidase: BM43_1550.
* Gangliotriaosylceramide-II3 sulfate => Lactosylceramide sulfate. Gangliotriaosylceramide-II3 sulfate + H2O <=> Lactosylceramide sulfate + N-Acetyl-D-galactosamine (R12963, EC 3.2.1.52). Catalysed by hexosaminidase: chb (BM43_2205), BM43_4240.
* Globoside => alpha-D-Galactosyl-(1->4)-beta-D-galactosyl-(1->4)-beta-D-glucosyl-(1<->1)-ceramide. alpha-D-Galactosyl-(1->4)-beta-D-galactosyl-(1->4)-beta-D-glucosyl-(1<->1)-ceramide + N-Acetyl-D-galactosamine <=> Globoside + H2O (R04184, EC 3.2.1.52). Catalysed by hexosaminidase: chb, BM43_4240.
* alpha-D-Galactosyl-(1->4)-beta-D-galactosyl-(1->4)-beta-D-glucosyl-(1<->1)-ceramide => Lactosylceramide. alpha-D-Galactosyl-(1->4)-beta-D-galactosyl-(1->4)-beta-D-glucosyl-(1<->1)-ceramide + H2O <=> D-Galactose + Lactosylceramide (R03618, EC 3.2.1.22). Catalysed by alpha-galactosidase: BM43_6103, BM43_3411.
* N-Acetyl-D-galactosaminyl-(N-acetylneuraminyl)-D-galactosyl-D-glucosylceramide => GM3. N-Acetyl-D-galactosaminyl-(N-acetylneuraminyl)-D-galactosyl-D-glucosylceramide + H2O <=> GM3 + N-Acetyl-D-galactosamine (R04586, EC 3.2.1.52). Catalysed by hexosaminidase: chb, BM43_4240.
* GA2 => Lactosylceramide. GA2 + H2O <=> Lactosylceramide + N-Acetyl-D-galactosamine (R03492, EC 3.2.1.52). Catalysed by hexosaminidase: chb, BM43_4240.

This pathway is Sphingolipid metabolism - Burkholderia gladioli ATCC 10248.
KEGG pathway bgo00600
Class: Metabolism > Lipid metabolism
